Organism: Tarenaya hassleriana
Source: MapMan bin assignment (PLAZA 5.0)

Genes assigned to this bin (2):
- THA.LOC104811634
- THA.LOC104817688

MapMan bin: Phytohormone action > auxin > conjugation and degradation > SAM dependent carboxyl methyltransferase (IAMT1)
Identifier: 11.2.3.3
Parent bin: Phytohormone action > auxin > conjugation and degradation
